Organism: Solanum lycopersicum
Source: MapMan bin assignment (PLAZA 5.0)

Acetolactate synthase complex (5):
Solyc07g061940.4, LOC101252944, Solyc12g019300.2, LOC101268696, LOC101247891

Reductoisomerase (2):
LOC101257242, LOC101261134

Dehydratase (2):
LOC101246533, LOC101264707

Valine/leucine/isoleucine aminotransferase (6):
LOC101253875, LOC101254608, LOC101261313, LOC101265804, Solyc02g091970.4, Solyc04g077240.4

Leucine (6):
LOC101250813, LOC101266391, LOC101247914, LOC101245066, LOC101244614, IPMS2

MapMan bin: Amino acid metabolism > biosynthesis > pyruvate family > pyruvate-derived amino acids
Identifier: 4.1.3.2
Parent bin: Amino acid metabolism > biosynthesis > pyruvate family
Child terms with annotated genes: Amino acid metabolism > biosynthesis > pyruvate family > pyruvate-derived amino acids > acetolactate synthase complex (5); Amino acid metabolism > biosynthesis > pyruvate family > pyruvate-derived amino acids > ketol-acid reductoisomerase (2); Amino acid metabolism > biosynthesis > pyruvate family > pyruvate-derived amino acids > dihydroxy-acid dehydratase (2); Amino acid metabolism > biosynthesis > pyruvate family > pyruvate-derived amino acids > valine/leucine/isoleucine aminotransferase (6); Amino acid metabolism > biosynthesis > pyruvate family > pyruvate-derived amino acids > leucine (6)
